N(7)-methylguanine-tRNA biosynthesis in Pararcticibacter amylolyticus

Class: tRNA modification. Proteins placed by automatic annotation (unreviewed entries).

Member: tRNA (guanine(46)-N(7))-methyltransferase (EC 2.1.1.33). Genes: trmB (DDR33_01255, A0A2U2PM89)
  guanosine(46) in tRNA + S-adenosyl-L-methionine = N(7)-methylguanosine(46) in tRNA + S-adenosyl-L-homocysteine [RHEA:42708]
